MapMan bin: Solute transport > channels > VIC superfamily > voltage-gated potassium cation channel (TPK/KCO)
Species: Citrus clementina
Database: MapMan bin assignment (PLAZA 5.0)
Identifier: 24.3.2.3
Parent bin: Solute transport > channels > VIC superfamily

Genes assigned to this bin (6):
- Ciclev10018001m.g
- LOC18045439 (two pore potassium channel c)
- LOC18048513 (two-pore potassium channel 5)
- LOC18053253 (two-pore potassium channel 3)
- LOC18055130 (two-pore potassium channel 1)
- LOC18055131 (two-pore potassium channel 1)
